# Exopolysaccharide biosynthesis - Mycolicibacterium sediminis
KEGG pathway msei00543
Organism: Mycolicibacterium sediminis (Prokaryotes > Bacteria > Actinomycetota > Mycolicibacterium)
The steps and any description are KEGG's general ones. This genome's genes are matched to them by orthology.
Class: Metabolism > Glycan biosynthesis and metabolism

[Genes]
* wecA (MSEDJ_52050): decaprenyl-phosphate N-acetylglucosaminephosphotransferase [K02851; EC 2.7.8.33, 2.7.8.35]
